Aminosugar metabolism in Phascolarctobacterium succinatutens YIT 12067
Subsystem of AGORA2 Phascolarctobacterium succinatutens YIT 12067, a genome-scale metabolic model of Phascolarctobacterium succinatutens YIT 12067, version 2.01. It holds 8 reactions and 9 genes.
Reactions are grouped by the subsystem they have in other AGORA2 strains.

1. Glutamine-Fructose-6-Phosphate Transaminase, EC 2.6.1.16
   D-Fructose 6-phosphate + L-glutamine → D-Glucosamine 6-phosphate + L-glutamate  (cytoplasm)
   Genes: 626939.3.1364.peg or 626939.3.1388.peg
   MetaNetX MNXR100107

2. UDP-N-Acetylglucosamine Diphosphorylase, EC 2.7.7.23
   N-Acetyl-D-glucosamine 1-phosphate + H+ + UTP → Diphosphate + UDP-N-acetyl-alpha-D-glucosamine(2-)  (cytoplasm)
   Genes: 626939.3.489_5_4.peg
   MetaNetX MNXR105033

3. UDP-N-acetylglucosamine 2-epimerase, EC 5.1.3.14
   UDP-N-acetyl-alpha-D-glucosamine(2-) ⇌ UDP-N-acetyl-D-mannosamine  (cytoplasm)
   Genes: 626939.3.peg.501
   MetaNetX MNXR55976

4. beta-1,4-N-acetylmannosaminyltransferase, EC 2.4.1.187
   UDP-N-acetyl-D-mannosamine + Undecaprenyl diphospho N-acetyl-glucosamine ⇌ N-Acetyl-beta-D-mannosaminyl-1,4-N-acetyl-D- glucosaminyldiphosphoundecaprenol + H+ + UDP  (cytoplasm)
   Genes: 626939.3.peg.645
   MetaNetX MNXR71097

5. UDP-N-acetyl-D-glucosamine 2-epimerase (Hydrolysis), EC 3.2.1.183, 5.1.3.14, 5.1.3.7
   H2O + UDP-N-acetyl-alpha-D-glucosamine(2-) ⇌ N-acetyl-D-mannosamine + H+ + UDP  (cytoplasm)
   Genes: 626939.3.peg.501
   KEGG R00414; MetaNetX MNXR105025

6. UDP-N-Acetylglucosamine 4-Epimerase, EC 5.1.3.7
   UDP-N-acetyl-alpha-D-glucosamine(2-) ⇌ UDP-N-acetyl-D-galactosamine(2-)  (cytoplasm)
   Genes: 626939.3.peg.1389 or 626939.3.peg.475
   MetaNetX MNXR55978

7. UDP-N-acetylglucosamine acyltransferase, EC 2.3.1.129
   (R)-3-Hydroxytetradecanoyl-[acyl-carrier protein] + UDP-N-acetyl-alpha-D-glucosamine(2-) ⇌ acyl carrier protein + UDP-3-O-(3-hydroxytetradecanoyl)-N-acetylglucosamine  (cytoplasm)
   Genes: 626939.3.peg.538
   MetaNetX MNXR38095

8. UDP-N-acetylglucosamine 1-carboxyvinyltransferase (EC 2.5.1.7)
   Phosphoenolpyruvate + UDP-N-acetyl-alpha-D-glucosamine(2-) ⇌ phosphate + UDP-N-acetyl-3-O-(1-carboxyvinyl)-D-glucosamine  (cytoplasm)
   Genes: 626939.3.peg.514
   MetaNetX MNXR55980